Phosphotransferase system (PTS) - Bartonella tribocorum BM1374166
KEGG pathway btx02060
Organism: Bartonella tribocorum BM1374166 (Prokaryotes > Bacteria > Alphaproteobacteria > Bartonella)
Genes are placed on KEGG's reference pathway by orthology. The organism may not use every step.
Class: Environmental Information Processing > Membrane transport

The phosphoenolpyruvate (PEP)-dependent phosphotransferase system (PTS) is a major mechanism used by bacteria for uptake of carbohydrates, particularly hexoses, hexitols, and disaccharides, where the source of energy is from PEP. The PTS consists of two general components, enzyme I (EI) and histidine phosphocarrier protein (HPr), and of membrane-bound sugar specific permeases (enzymes II). Each enzyme II (EII) complex consists of one or two hydrophobic integral membrane domains (domains C and D) and two hydrophilic domains (domains A and B). EII complexes may exist as distinct proteins or as a single multidomain protein. The PTS catalyzes the uptake of carbohydrates and their conversion into their respective phosphoesters during transport. There are four successive phosphoryl transfers in the PTS. Initial autophosphorylation of EI, using PEP as a substrate, is followed by transfer of the phosphoryl group from EI to HPr. EIIA catalyzes the self-phosphoryl transfer from HPr after which the phosphoryl group is transferred to histidine or cysteine residues of EIIB. The sugar is transported through the membrane-bound EIIC and is phosphorylated by the appropriate sugar-specific EIIB.

Interactions and regulation (reference wiring, genes placed by orthology)
Key: -> activation, -| inhibition, => induced expression, =| repressed expression, --- binding, -+- dissociation, ..> indirect effect, -/- lost interaction, ... state change.
ptsH -> BM1374166_00054 [manXa] (phosphorylation)
BM1374166_00054 [manXa] is linked to D-Mannose 6-phosphate (relation type not given)
D-Mannose is linked to BM1374166_00054 [manXa] (relation type not given)
Nitrogen is linked to ptsN (relation type not given)

Genes
ptsH (BM1374166_00053): phosphocarrier protein [K02784]
BM1374166_00054: PTS system component IIA [K02793; EC 2.7.1.191]
fruB (BM1374166_00136): multiphosphoryl transfer protein FruB [K23993; EC 2.7.3.9, 2.7.1.202]
ptsN (BM1374166_00017): nitrogen regulatory IIA protein [K02806; EC 2.7.1.-]
